Chorismate biosynthesis in Companilactobacillus zhachilii

Class: Metabolic intermediate biosynthesis. Proteins placed by automatic annotation (unreviewed entries).

Sub-pathway: chorismate from D-erythrose 4-phosphate and phosphoenolpyruvate
Step 6 of 7: 3-phosphoshikimate 1-carboxyvinyltransferase (EC 2.5.1.19). Genes: aroA (D1B17_05305, A0A386PTB0)
  3-phosphoshikimate + phosphoenolpyruvate = 5-O-(1-carboxyvinyl)-3-phosphoshikimate + phosphate [RHEA:21256]
